Organism: Halomonas stenophila. Proteins placed by automatic annotation (unreviewed entries).

Sub-pathway: 2-oxobutanoate from L-threonine
Step 1 of 1: threonine ammonia-lyase (EC 4.3.1.19). Genes: ilvA (FHR97_001441, A0A7W5HKM1)
  L-threonine = 2-oxobutanoate + NH4(+) [RHEA:22108]

Sub-pathway: L-isoleucine from 2-oxobutanoate
Step 1 of 4: acetolactate synthase (EC 2.2.1.6). Genes: FHR97_002724 (A0A7W5EV02), FHR97_002723 (A0A7W5EX07)
  2 pyruvate + H(+) = (2S)-2-acetolactate + CO2 [RHEA:25249]
Step 2 of 4: ketol-acid reductoisomerase (NADP(+)) (EC 1.1.1.86); ketol-acid reductoisomerase [NAD(P)(+)] (EC 1.1.1.383). Genes: ilvC (FHR97_002721, A0A7W5EUY2)
  (2R)-2,3-dihydroxy-3-methylbutanoate + NADP(+) = (2S)-2-acetolactate + NADPH + H(+) [RHEA:22068]
  (2R,3R)-2,3-dihydroxy-3-methylpentanoate + NADP(+) = (S)-2-ethyl-2-hydroxy-3-oxobutanoate + NADPH + H(+) [RHEA:13493]
Step 3 of 4: dihydroxy-acid dehydratase (EC 4.2.1.9). Genes: ilvD (FHR97_002232, A0A7W5ETV8)
  (2R)-2,3-dihydroxy-3-methylbutanoate = 3-methyl-2-oxobutanoate + H2O [RHEA:24809]
  (2R,3R)-2,3-dihydroxy-3-methylpentanoate = (S)-3-methyl-2-oxopentanoate + H2O [RHEA:27694]
Step 3 of 4: dihydroxy-acid dehydratase (EC 4.2.1.9). Genes: ilvD (FHR97_001950, A0A7W5ETE7)
  (2R,3R)-2,3-dihydroxy-3-methylpentanoate = (S)-3-methyl-2-oxopentanoate + H2O [RHEA:27694]
  (2R)-2,3-dihydroxy-3-methylbutanoate = 3-methyl-2-oxobutanoate + H2O [RHEA:24809]
Step 4 of 4: branched-chain-amino-acid transaminase (EC 2.6.1.42). Genes: FHR97_003285 (A0A7W5EWS0)
  L-leucine + 2-oxoglutarate = 4-methyl-2-oxopentanoate + L-glutamate [RHEA:18321]
  L-valine + 2-oxoglutarate = 3-methyl-2-oxobutanoate + L-glutamate [RHEA:24813]
  L-isoleucine + 2-oxoglutarate = (S)-3-methyl-2-oxopentanoate + L-glutamate [RHEA:24801]

Pathway: L-isoleucine biosynthesis (amino-acid biosynthesis) in Halomonas stenophila.
